IMP biosynthesis via de novo pathway in Mucilaginibacter mallensis

Class: Purine metabolism. Proteins placed by automatic annotation (unreviewed entries).

Sub-pathway: IMP from 5-formamido-1-(5-phospho-D-ribosyl)imidazole-4-carboxamide
Step 1 of 1: IMP cyclohydrolase (EC 3.5.4.10); phosphoribosylaminoimidazolecarboxamide formyltransferase (EC 2.1.2.3). Genes: purH (SAMN05216490_0817, A0A1H1QNZ8)
  IMP + H2O = 5-formamido-1-(5-phospho-D-ribosyl)imidazole-4-carboxamide [RHEA:18445]
  (6R)-10-formyltetrahydrofolate + 5-amino-1-(5-phospho-beta-D-ribosyl)imidazole-4-carboxamide = 5-formamido-1-(5-phospho-D-ribosyl)imidazole-4-carboxamide + (6S)-5,6,7,8-tetrahydrofolate [RHEA:22192]

Sub-pathway: N(1)-(5-phospho-D-ribosyl)glycinamide from 5-phospho-alpha-D-ribose 1-diphosphate
Step 2 of 2: phosphoribosylamine--glycine ligase (EC 6.3.4.13). Genes: purD (SAMN05216490_0416, A0A1H1NXK8)
  5-phospho-beta-D-ribosylamine + glycine + ATP = N(1)-(5-phospho-beta-D-ribosyl)glycinamide + ADP + phosphate + H(+) [RHEA:17453]

Sub-pathway: N(2)-formyl-N(1)-(5-phospho-D-ribosyl)glycinamide from N(1)-(5-phospho-D-ribosyl)glycinamide (10-formyl THF route)
Step 1 of 1: phosphoribosylglycinamide formyltransferase 1 (EC 2.1.2.2). Genes: purN (SAMN05216490_0818, A0A1H1QP59)
  N(1)-(5-phospho-beta-D-ribosyl)glycinamide + (6R)-10-formyltetrahydrofolate = N(2)-formyl-N(1)-(5-phospho-beta-D-ribosyl)glycinamide + (6S)-5,6,7,8-tetrahydrofolate + H(+) [RHEA:15053]

Sub-pathway: 5-amino-1-(5-phospho-D-ribosyl)imidazole from N(2)-formyl-N(1)-(5-phospho-D-ribosyl)glycinamide
Step 1 of 2: phosphoribosylformylglycinamidine synthase (EC 6.3.5.3). Genes: purL (SAMN05216490_1545, A0A1H1TXT4), purS (SAMN05216490_2745, A0A1H1YHT8)
  N(2)-formyl-N(1)-(5-phospho-beta-D-ribosyl)glycinamide + L-glutamine + ATP + H2O = 2-formamido-N(1)-(5-O-phospho-beta-D-ribosyl)acetamidine + L-glutamate + ADP + phosphate + H(+) [RHEA:17129]
Step 1 of 2: phosphoribosylformylglycinamidine synthase (EC 6.3.5.3); glutaminase (EC 3.5.1.2). Genes: purQ (SAMN05216490_0347, A0A1H1NKX2)
  N(2)-formyl-N(1)-(5-phospho-beta-D-ribosyl)glycinamide + L-glutamine + ATP + H2O = 2-formamido-N(1)-(5-O-phospho-beta-D-ribosyl)acetamidine + L-glutamate + ADP + phosphate + H(+) [RHEA:17129]
  L-glutamine + H2O = L-glutamate + NH4(+) [RHEA:15889]
Step 2 of 2: phosphoribosylformylglycinamidine cyclo-ligase (EC 6.3.3.1). Genes: SAMN05216490_1535 (A0A1H1TY35)
  2-formamido-N(1)-(5-O-phospho-beta-D-ribosyl)acetamidine + ATP = 5-amino-1-(5-phospho-beta-D-ribosyl)imidazole + ADP + phosphate + H(+) [RHEA:23032]

Sub-pathway: 5-amino-1-(5-phospho-D-ribosyl)imidazole-4-carboxylate from 5-amino-1-(5-phospho-D-ribosyl)imidazole (N5-CAIR route)
Step 1 of 2: 5-(carboxyamino)imidazole ribonucleotide synthase (EC 6.3.4.18). Genes: purK (SAMN05216490_3270, A0A1H1ZVN1)
  5-amino-1-(5-phospho-beta-D-ribosyl)imidazole + hydrogencarbonate + ATP = 5-carboxyamino-1-(5-phospho-D-ribosyl)imidazole + ADP + phosphate + 2 H(+) [RHEA:19317]
Step 2 of 2: 5-(carboxyamino)imidazole ribonucleotide mutase (EC 5.4.99.18). Genes: purE (SAMN05216490_3272, A0A1H1ZVT5)
  5-carboxyamino-1-(5-phospho-D-ribosyl)imidazole + H(+) = 5-amino-1-(5-phospho-D-ribosyl)imidazole-4-carboxylate [RHEA:13193]

Sub-pathway: 5-amino-1-(5-phospho-D-ribosyl)imidazole-4-carboxamide from 5-amino-1-(5-phospho-D-ribosyl)imidazole-4-carboxylate
Step 1 of 2: phosphoribosylaminoimidazolesuccinocarboxamide synthase (EC 6.3.2.6). Genes: purC (SAMN05216490_2187, A0A1H1WJI2)
  5-amino-1-(5-phospho-D-ribosyl)imidazole-4-carboxylate + L-aspartate + ATP = (2S)-2-[5-amino-1-(5-phospho-beta-D-ribosyl)imidazole-4-carboxamido]succinate + ADP + phosphate + 2 H(+) [RHEA:22628]
Step 2 of 2: adenylosuccinate lyase (EC 4.3.2.2). Genes: SAMN05216490_1755 (A0A1H1UU49)
  N(6)-(1,2-dicarboxyethyl)-AMP = fumarate + AMP [RHEA:16853]
  (2S)-2-[5-amino-1-(5-phospho-beta-D-ribosyl)imidazole-4-carboxamido]succinate = 5-amino-1-(5-phospho-beta-D-ribosyl)imidazole-4-carboxamide + fumarate [RHEA:23920]

Sub-pathway: formate from 10-formyl-5,6,7,8-tetrahydrofolate
Step 1 of 1: formyltetrahydrofolate deformylase (EC 3.5.1.10). Genes: purU (SAMN05216490_2690, A0A1H1YBU4)
  (6R)-10-formyltetrahydrofolate + H2O = (6S)-5,6,7,8-tetrahydrofolate + formate + H(+) [RHEA:19833]
